A KEGG organism pathway
Organism: Brucella melitensis bv. 1 16M (Prokaryotes > Bacteria > Alphaproteobacteria > Brucella)
Derived from the reference map by orthology, which does not show that the pathway is active here.

Reaction sequence 1 (genes listed for only part of it)
Step 1: L-Glutamate => 4-Aminobutanoate. Reaction R00261. No gene is listed for this step.
Step 2: 4-Aminobutanoate <=> Succinate semialdehyde. 4-Aminobutanoate + Pyruvate <=> Succinate semialdehyde + L-Alanine (R10178, EC 2.6.1.96). Catalysed by 4-aminobutyrate---pyruvate transaminase: DK63_1728.
Step 3: Succinate semialdehyde => Succinate. Succinate semialdehyde + NAD+ + H2O <=> Succinate + NADH + H+ (R00713, EC 1.2.1.16). Catalysed by succinate-semialdehyde dehydrogenase / glutarate-semialdehyde dehydrogenase: DK63_3057, DK63_2379, DK63_1044. Alternatively: Succinate semialdehyde + NADP+ + H2O <=> Succinate + NADPH + H+ (R00714, EC 1.2.1.16, 1.2.1.79). Catalysed by succinate-semialdehyde dehydrogenase / glutarate-semialdehyde dehydrogenase: DK63_3057, DK63_2379, DK63_1044.

Further reactions
L-Glutamate <=> Ammonia + 2-Oxoglutarate. L-Glutamate + NAD+ + H2O <=> 2-Oxoglutarate + Ammonia + NADH + H+ (R00243, EC 1.4.1.2). Catalysed by glutamate dehydrogenase: DK63_1200.
L-Glutamate <=> Ammonia + 2-Oxoglutarate. L-Glutamate + NADP+ + H2O <=> 2-Oxoglutarate + Ammonia + NADPH + H+ (R00248, EC 1.4.1.13, 1.4.1.4). Catalysed by glutamate dehydrogenase (NADP+): gdhA (DK63_1763); glutamate synthase (NADPH) large chain: DK63_3203; glutamate synthase (NADPH) small chain: DK63_2080.
L-Glutamine + 2-Oxoglutarate => L-Glutamate. 2 L-Glutamate + NADP+ <=> L-Glutamine + 2-Oxoglutarate + NADPH + H+ (R00114, EC 1.4.1.13). Catalysed by glutamate synthase (NADPH) large chain: DK63_3203; glutamate synthase (NADPH) small chain: DK63_2080.
L-Glutamate => L-Glutamine. ATP + L-Glutamate + Ammonia <=> ADP + Orthophosphate + L-Glutamine (R00253, EC 6.3.1.2). Catalysed by glutamine synthetase: DK63_2692, DK63_2720, glnA (DK63_442).
L-Glutamine => Ammonia + L-Glutamate. L-Glutamine + H2O <=> L-Glutamate + Ammonia (R00256, EC 3.5.1.2, 6.3.5.5). Catalysed by glutaminase: glsA1 (DK63_2342); carbamoyl-phosphate synthase large subunit: carB (DK63_902); carbamoyl-phosphate synthase small subunit: carA (DK63_898); phosphoribosylformylglycinamidine synthase subunit PurQ / glutaminase: purQ (DK63_290).
L-Glutamine => Carbamoyl phosphate. 2 ATP + L-Glutamine + HCO3- + H2O <=> 2 ADP + Orthophosphate + L-Glutamate + Carbamoyl phosphate (R00575, EC 6.3.5.5). Catalysed by carbamoyl-phosphate synthase large subunit: carB; carbamoyl-phosphate synthase small subunit: carA.
L-Glutamine => D-Glucosamine 6-phosphate. L-Glutamine + D-Fructose 6-phosphate <=> L-Glutamate + D-Glucosamine 6-phosphate (R00768, EC 2.6.1.16). Catalysed by glutamine---fructose-6-phosphate transaminase (isomerizing): DK63_2855, glmS (DK63_2556).
L-Glutamine => 5-Phosphoribosylamine. 5-Phosphoribosylamine + Diphosphate + L-Glutamate <=> L-Glutamine + 5-Phospho-alpha-D-ribose 1-diphosphate + H2O (R01072, EC 2.4.2.14). Catalysed by amidophosphoribosyltransferase: purF (DK63_2002).
(S)-1-Pyrroline-5-carboxylate <=> L-Glutamate. (S)-1-Pyrroline-5-carboxylate + NAD+ + 2 H2O <=> L-Glutamate + NADH + H+ (R00707, EC 1.2.1.88). Catalysed by RHH-type transcriptional regulator, proline utilization regulon repressor / proline dehydrogenase / delta 1-pyrroline-5-carboxylate dehydrogenase: DK63_2683.
(S)-1-Pyrroline-5-carboxylate <=> L-Glutamate. (S)-1-Pyrroline-5-carboxylate + NADP+ + 2 H2O <=> L-Glutamate + NADPH + H+ (R00708, EC 1.2.1.88). Catalysed by RHH-type transcriptional regulator, proline utilization regulon repressor / proline dehydrogenase / delta 1-pyrroline-5-carboxylate dehydrogenase: DK63_2683.
L-Aspartate <=> Oxaloacetate. L-Aspartate + 2-Oxoglutarate <=> Oxaloacetate + L-Glutamate (R00355, EC 2.6.1.1). Catalysed by aspartate aminotransferase: DK63_907.
L-Asparagine => L-Aspartate. L-Asparagine + H2O <=> L-Aspartate + Ammonia (R00485, EC 3.5.1.1). Catalysed by L-asparaginase: DK63_1327, DK63_1329.
L-Aspartate => Fumarate. L-Aspartate <=> Fumarate + Ammonia (R00490, EC 4.3.1.1). Catalysed by aspartate ammonia-lyase: DK63_1325.
L-Aspartate => N6-(1,2-Dicarboxyethyl)-AMP. GTP + IMP + L-Aspartate <=> GDP + Orthophosphate + N6-(1,2-Dicarboxyethyl)-AMP (R01135, EC 6.3.4.4). Catalysed by adenylosuccinate synthase: purA (DK63_1083).
N6-(1,2-Dicarboxyethyl)-AMP => Fumarate. N6-(1,2-Dicarboxyethyl)-AMP <=> Fumarate + AMP (R01083, EC 4.3.2.2). Catalysed by adenylosuccinate lyase: purB (DK63_297).
L-Aspartate => N-Carbamoyl-L-aspartate. Carbamoyl phosphate + L-Aspartate <=> Orthophosphate + N-Carbamoyl-L-aspartate (R01397, EC 2.1.3.2). Catalysed by aspartate carbamoyltransferase catalytic subunit: pyrB (DK63_2573).
L-Aspartate => N-(L-Arginino)succinate. ATP + L-Citrulline + L-Aspartate <=> AMP + Diphosphate + N-(L-Arginino)succinate (R01954, EC 6.3.4.5). Catalysed by argininosuccinate synthase: argG (DK63_1618).
N-(L-Arginino)succinate => Fumarate. N-(L-Arginino)succinate <=> Fumarate + L-Arginine (R01086, EC 4.3.2.1). Catalysed by argininosuccinate lyase: argH (DK63_1346).

Name of this pathway: Alanine, aspartate and glutamate metabolism - Brucella melitensis bv. 1 16M
KEGG pathway bmel00250
Class: Metabolism > Amino acid metabolism
